1-deoxy-D-xylulose 5-phosphate biosynthesis in Quisquiliibacterium transsilvanicum

Class: Metabolic intermediate biosynthesis. Proteins placed by automatic annotation (unreviewed entries).

Sub-pathway: 1-deoxy-D-xylulose 5-phosphate from D-glyceraldehyde 3-phosphate and pyruvate
Step 1 of 1: 1-deoxy-D-xylulose-5-phosphate synthase (EC 2.2.1.7). Genes: dxs (HNQ70_000767, A0A7W8M7H8)
  D-glyceraldehyde 3-phosphate + pyruvate + H(+) = 1-deoxy-D-xylulose 5-phosphate + CO2 [RHEA:12605]
